NAD(+) biosynthesis in Hypocryptadius cinnamomeus

Class: Cofactor biosynthesis. Proteins placed by automatic annotation (unreviewed entries).

Sub-pathway: nicotinate D-ribonucleotide from nicotinate
Step 1 of 1: nicotinate phosphoribosyltransferase (EC 6.3.4.21). Genes: Naprt (HYPCIN_R10633, A0A7L2PTR9)
  5-phospho-alpha-D-ribose 1-diphosphate + nicotinate + ATP + H2O = nicotinate beta-D-ribonucleotide + ADP + phosphate + diphosphate [RHEA:36163]

Sub-pathway: deamido-NAD(+) from nicotinate D-ribonucleotide
Step 1 of 1: nicotinate-nucleotide adenylyltransferase (EC 2.7.7.18); nicotinamide-nucleotide adenylyltransferase (EC 2.7.7.1). Genes: Nmnat3 (HYPCIN_R02693, A0A7L2Q0A3), Nmnat1 (HYPCIN_R11630, A0A7L2QE54)
  nicotinate beta-D-ribonucleotide + ATP + H(+) = deamido-NAD(+) + diphosphate [RHEA:22860]
  beta-nicotinamide D-ribonucleotide + ATP + H(+) = diphosphate + NAD(+) [RHEA:21360]

Not placed at a step:
Other members. Genes: Nadsyn1 (HYPCIN_R03472, A0A7L2PT10), Qprt (HYPCIN_R11390, A0A7L2QIM1)
